Pathway: Salmonella infection - Chelonoidis abingdonii (Abingdon island giant tortoise)
KEGG pathway cabi05132
Organism: Chelonoidis abingdonii (Abingdon island giant tortoise) (Eukaryotes > Animals > Reptiles > Testudines)
Derived from the reference map by orthology, which does not show that the pathway is active here.
Class: Human Diseases > Infectious disease: bacterial

[Interactions and regulation (reference wiring, genes placed by orthology)]
  RAB5A/RAB5B/RAB5C binds PIK3C3.
  RAB7A/RAB7B binds RILP.
  RILP binds the complex of DYNC1H1 group (DYNC1H1, DYNC2H1, DYNC1I1, DYNC1I2, DYNC1LI1, DYNC1LI2, DYNC2LI1, DYNLL1, DYNLL2, DYNLRB1, DYNLRB2, DYNLT3, DYNLT1) + DCTN1 group (DCTN1, DCTN2, DCTN4, DCTN5, DCTN6, ACTR1B, ACTR1A, ACTR10).
  The complex of DYNC1H1 group + DCTN1 group binds the complex of TUBA8 group (TUBA8, 116815630 [TUBA], 116827755 [TUBA], 116827756 [TUBA], 116830675 [TUBA], 116831562 [TUBA], 116835050 [TUBA], 116835051 [TUBA], 116835056 [TUBA], 116839928 [TUBA]) + TUBB3 group (TUBB3, TUBB4B, TUBB1, TUBB6, TUBB4A, TUBB, 116835510 [TUBB], 116835511 [TUBB]).
  RAB7A/RAB7B binds FYCO1/116815805 [FYCO1].
  FYCO1/116815805 [FYCO1] binds KIF5C group (KIF5C, KIF5A, KIF5B, KLC1, KLC4, KLC3, KLC2).
  KIF5C group binds the complex of TUBA8 group + TUBB3 group.
  ARL8B/ARL8A/116818144 [ARL8] binds PLEKHM2.
  PLEKHM2 activates KIF5C group.
  The complex of EXOC7 + EXOC2 + EXOC5 binds EXOC4.
  PLEKHM2 inhibits RAB9A/RAB9B.
  RAB9A/RAB9B indirectly activates M6PR.
  RAB9A/RAB9B binds GCC2.
  GCC2 binds STX10.
  PFN4 group (PFN4, PFN3, PFN1, PFN2, 116836913 [PFN]) indirectly activates ACTB group (ACTB, ACTRT3, ACTL8, ACTG1, ACTBL2, 116819599 [ACTB_G1], 116820837 [ACTB_G1], 116834747 [ACTB_G1], 116836264 [ACTB_G1], 116836306 [ACTB_G1]).
  FLNA indirectly activates ACTB group.
  The complex of ANXA2 + S100A10 binds AHNAK.
  AHNAK binds ACTB group.
  RALA activates the complex of EXOC2 + EXOC4 + EXOC5.
  ARHGEF26 activates RHOG/116833394 [RHOG].
  RHOG/116833394 [RHOG] activates ELMO1/ELMO2.
  CDC42 indirectly activates NOD1 and PAK1/PAK3.
  PAK1/PAK3 activates MYO6 and RAF1 by phosphorylation.
  MYO6 indirectly activates PIK3CB group (PIK3CB, PIK3CD, PIK3CA, PIK3CG, PIK3C2B, PIK3C2G, PIK3C2A).
  PIK3CB group is linked to CYTH4 group (CYTH4, CYTH1, CYTH3, 116834901 [CYTH]) via Phosphatidylinositol-3,4,5-trisphosphate.
  PIK3CB group is linked to SNX9/SNX18/SNX33 via 1-Phosphatidyl-1D-myo-inositol 3,4-bisphosphate.
  SNX9/SNX18/SNX33 indirectly activates WASL and DNM2.
  CYTH4 group activates ARF6/116822408 [ARF6].
  ARF6/116822408 [ARF6] activates ARF1/116840153 [ARF1_2].
  ARF1/116840153 [ARF1_2] activates the complex of WASF3/116819805 [WASF3] + ABI1 + BRK1 + NCKAP1L/NCKAP1 + CYFIP1/CYFIP2.
  The complex of WASF3/116819805 [WASF3] + ABI1 + BRK1 + NCKAP1L/NCKAP1 + CYFIP1/CYFIP2 activates ACTR2 group (ACTR2, ACTR3, ARPC5L, ARPC5, ARPC4, ARPC3, ARPC1B, ARPC1A, ARPC2, 116838795 [ACTR2], 116817569 [ACTR3]).
  ACTR2 group activates ACTB group.
  RAF1 activates MAP2K1/MAP2K2 by phosphorylation.
  MAP2K1/MAP2K2 activates MAPK1 by phosphorylation.
  MAPK1 activates FOS/JUN.
  FOS/JUN induces expression of TNF, 116830711 [IL1B]/116830722 [IL1B], IL6 and 116814586 [IL8]/116834615 [IL8]/116837766 [IL8].
  NOD1 activates RIPK2/116817534 [RIPK2].
  RIPK2/116817534 [RIPK2] indirectly activates the complex of NFKB1 + RELA.
  The complex of NFKB1 + RELA induces expression of TNF, 116830711 [IL1B]/116830722 [IL1B], IL6 and 116814586 [IL8]/116834615 [IL8]/116837766 [IL8].
  RHOA/116818892 [RHOA] activates ROCK2.
  RHOA/116818892 [RHOA] indirectly activates NOD1.
  ROCK2 activates FHOD1 and MYL2 group (MYL2, MYL5, MYL7, MYL9, MYL10, 116834154 [MYL5], 116830661 [MYL12], 116830662 [MYL12], 116835956 [MYLPF]) by phosphorylation.
  RAC1 indirectly activates NOD1 and PAK1/PAK3.
  RAC1 activates the complex of WASF3/116819805 [WASF3] + ABI1 + BRK1 + NCKAP1L/NCKAP1 + CYFIP1/CYFIP2.
  HSP90AB1/HSP90AA1/HSP90B1 activates RIPK2/116817534 [RIPK2].
  CSE1L activates KPNA1/KPNA4/KPNA3.
  KPNA1/KPNA4/KPNA3 activates the complex of NFKB1 + RELA.
  PKN1 indirectly inhibits the complex of NFKB1 + RELA.
  The complex of LY96 + TLR4 activates the complex of MYD88 + TIRAP.
  The complex of MYD88 + TIRAP activates IRAK1/IRAK4.
  IRAK1/IRAK4 activates TRAF6.
  TRAF6 activates the complex of MAP3K7 + TAB1/TAB2/TAB3.
  The complex of MAP3K7 + TAB1/TAB2/TAB3 activates the complex of IKBKB + CHUK + IKBKG, MAP2K3/MAP2K6 and MAP2K4/MAP2K7 by phosphorylation.
  The complex of IKBKB + CHUK + IKBKG phosphorylates NFKBIA and RPS3.
  NFKBIA dissociates from the complex of NFKB1 + RELA.
  RPS3 activates the complex of NFKB1 + RELA.
  MAP2K4/MAP2K7 activates MAPK8/MAPK10/MAPK9 by phosphorylation.
  MAPK8/MAPK10/MAPK9 activates FOS/JUN by phosphorylation.
  MAP2K3/MAP2K6 activates MAPK1 and MAPK12 group (MAPK12, MAPK11, MAPK14, MAPK13) by phosphorylation.
  MAPK12 group activates FOS/JUN.
  The complex of TLR2/116824075 [TLR2]/116831845 [TLR2] + 116821850 [TLR6] activates the complex of MYD88 + TIRAP.
  The complex of MYD88 + TIRAP activates IRAK1/IRAK4.
  The complex of SKP1 + FBXO22 activates NFKBIA by ubiquitination.
  TLR5/116835075 [TLR5] activates MYD88.
  MYD88 activates IRAK1/IRAK4.
  HRAS activates RAF1.
  CTNNB1 activates TCF7 group (TCF7, TCF7L1, TCF7L2, LEF1).
  TCF7 group induces expression of MYC.
  TNF activates TNFRSF1A.
  TNFRSF1A activates the complex of TRADD + TRAF2 + RIPK1 + BIRC2.
  The complex of TRADD + TRAF2 + RIPK1 + BIRC2 activates the complex of MAP3K7 + TAB1/TAB2/TAB3 and FADD.
  The complex of TRADD + TRAF2 + RIPK1 + BIRC2 activates RIPK3 by phosphorylation.
  FADD activates CASP8/116836078 [CASP8].
  CASP8/116836078 [CASP8] activates CASP3 and CASP7/116820740 [CASP7].
  RIPK3 activates MLKL/116833177 [MLKL] by phosphorylation.
  GAPDH/116816504 [GAPDH]/116826856 [GAPDH] activates the complex of TRADD + TRAF2 + RIPK1 + BIRC2.
  RHOB/RHOH indirectly activates AKT1/AKT2/AKT3.
  AKT1/AKT2/AKT3 indirectly inhibits CASP3.
  TRAF6 indirectly inhibits BCL2.
  TRAF6 indirectly activates BAK1.
  BAK1 indirectly activates CYCS/142047399 [CYC].
  TNFSF10 activates 116816362 [TNFRSF10A_B]/116836889 [TNFRSF10A_B].
  116816362 [TNFRSF10A_B]/116836889 [TNFRSF10A_B] activates FADD.
  AKT1/AKT2/AKT3 indirectly inhibits the complex of 116827477 [PYCARD] + 116818724 [CASP1].
  The complex of 116827477 [PYCARD] + 116818724 [CASP1] indirectly activates 116818724 [CASP1].
  116818724 [CASP1] activates IL18 and 116830711 [IL1B]/116830722 [IL1B].
  116822739 [NLRP3] activates the complex of 116827477 [PYCARD] + 116818724 [CASP1].
  RAC1 indirectly activates 116818724 [CASP1].
  116818724 [CASP1] indirectly activates 116818724 [CASP1].

[Genes]
  116816504: glyceraldehyde-3-phosphate dehydrogenase [K00134; EC 1.2.1.12]
  GAPDH (116825748): glyceraldehyde-3-phosphate dehydrogenase [K00134; EC 1.2.1.12]
  116826856: glyceraldehyde-3-phosphate dehydrogenase-like [K00134; EC 1.2.1.12]
  PIK3C3 (116819754): phosphatidylinositol 3-kinase catalytic subunit type 3 isoform X1 [K00914; EC 2.7.1.137]
  PIK3CB (116819437): phosphatidylinositol 4,5-bisphosphate 3-kinase catalytic subunit beta isoform [K00922; EC 2.7.1.153]
  PIK3CD (116821938): phosphatidylinositol 4,5-bisphosphate 3-kinase catalytic subunit delta isoform isoform X1 [K00922; EC 2.7.1.153]
  PIK3CA (116826683): phosphatidylinositol 4,5-bisphosphate 3-kinase catalytic subunit alpha isoform [K00922; EC 2.7.1.153]
  PIK3C2B (116827909): phosphatidylinositol 4-phosphate 3-kinase C2 domain-containing subunit beta isoform X1 [K00923; EC 2.7.1.154]
  PIK3C2G (116834139): phosphatidylinositol 3-kinase C2 domain-containing subunit gamma isoform X1 [K00923; EC 2.7.1.154]
  PIK3C2A (116835939): LOW QUALITY PROTEIN: phosphatidylinositol 4-phosphate 3-kinase C2 domain-containing subunit alpha [K00923; EC 2.7.1.154]
  116818724: caspase-1-like isoform X1 [K01370; EC 3.4.22.36]
  CTNNB1 (116815223): catenin beta-1 isoform X1 [K02105]
  BCL2 (116832013): apoptosis regulator Bcl-2 isoform X1 [K02161]
  CASP3 (116836650): caspase-3 [K02187; EC 3.4.22.56]
  FADD (116822548): FAS-associated death domain protein [K02373]
  NFKB1 (116826296): nuclear factor NF-kappa-B p105 subunit isoform X1 [K02580]
  TCF7 (116826639): transcription factor 7 isoform X1 [K02620]
  HRAS (116820748): GTPase HRas [K02833]
  RIPK1 (116835506): receptor-interacting serine/threonine-protein kinase 1 isoform X1 [K02861; EC 2.7.11.1]
  RPS3 (116834384): 40S ribosomal protein S3 [K02985]
  SKP1 (116826640): S-phase kinase-associated protein 1 [K03094]
  TNF (116822853): tumor necrosis factor isoform X1 [K03156]
  TNFRSF1A (116820865): tumor necrosis factor receptor superfamily member 1A [K03158]
  TRADD (116827899): tumor necrosis factor receptor type 1-associated DEATH domain protein [K03171]
  TRAF2 (116832957): TNF receptor-associated factor 2 isoform X1 [K03173; EC 2.3.2.27]
  TRAF6 (116839265): TNF receptor-associated factor 6 [K03175; EC 2.3.2.27]
  116816038: thioredoxin [K03671]
  TXN2 (116825606): thioredoxin [K03671]
  HSP90AB1 (116819198): heat shock protein HSP 90-beta [K04079]
  HSP90AA1 (116823059): heat shock protein HSP 90-alpha [K04079]
  RAF1 (116820235): RAF proto-oncogene serine/threonine-protein kinase isoform X1 [K04366; EC 2.7.11.1]
  MAP2K1 (116816669): dual specificity mitogen-activated protein kinase kinase 1 isoform X1 [K04368; EC 2.7.12.2]
  MAP2K2 (116819019): dual specificity mitogen-activated protein kinase kinase 2 [K04369; EC 2.7.12.2]
  MAPK1 (116822806): mitogen-activated protein kinase 1 [K04371; EC 2.7.11.24]
  MYC (116826543): myc proto-oncogene protein [K04377]
  FOS (116837497): proto-oncogene c-Fos [K04379]
  RAC1 (116837603): ras-related C3 botulinum toxin substrate 1 [K04392]
  CDC42 (116817598): cell division control protein 42 homolog isoform X1 [K04393]
  116820740: caspase-7-like [K04397; EC 3.4.22.60]
  CASP7 (116821743): caspase-7 isoform X1 [K04397; EC 3.4.22.60]
  CASP8 (116836075): caspase-8 isoform X2 [K04398; EC 3.4.22.61]
  116836078: caspase-8-like isoform X1 [K04398; EC 3.4.22.61]
  TAB1 (116824549): TAK1-binding protein 1 [K04403]
  TAB2 (116819784): TAK1-binding protein 2 [K04404]
  PAK1 (116819624): serine/threonine-protein kinase PAK 1 [K04409; EC 2.7.11.1]
  MAP3K7 (116820302): mitogen-activated protein kinase kinase kinase 7 isoform X1 [K04427; EC 2.7.11.25]
  MAP2K4 (116838497): dual specificity mitogen-activated protein kinase kinase 4 isoform X1 [K04430; EC 2.7.12.2]
  MAP2K7 (116825425): dual specificity mitogen-activated protein kinase kinase 7 isoform X1 [K04431; EC 2.7.12.2]
  MAP2K3 (116826312): dual specificity mitogen-activated protein kinase kinase 3 isoform X1 [K04432; EC 2.7.12.2]
  MAP2K6 (116834835): dual specificity mitogen-activated protein kinase kinase 6 isoform X1 [K04433; EC 2.7.12.2]
  FLNA (116833534): filamin-A [K04437]
  MAPK8 (116834967): mitogen-activated protein kinase 8 isoform X1 [K04440; EC 2.7.11.24]
  MAPK10 (116836546): mitogen-activated protein kinase 10 isoform X1 [K04440; EC 2.7.11.24]
  MAPK9 (116837726): mitogen-activated protein kinase 9 isoform X1 [K04440; EC 2.7.11.24]
  MAPK12 (116818466): mitogen-activated protein kinase 12 isoform X1 [K04441; EC 2.7.11.24]
  MAPK11 (116818471): mitogen-activated protein kinase 11 isoform X1 [K04441; EC 2.7.11.24]
  MAPK14 (116839140): mitogen-activated protein kinase 14 [K04441; EC 2.7.11.24]
  MAPK13 (116839153): mitogen-activated protein kinase 13 [K04441; EC 2.7.11.24]
  JUN (116838113): transcription factor AP-1 [K04448]
  AKT1 (116818117): RAC-alpha serine/threonine-protein kinase [K04456; EC 2.7.11.1]
  AKT2 (116833862): RAC-beta serine/threonine-protein kinase isoform X1 [K04456; EC 2.7.11.1]
  AKT3 (116837011): RAC-gamma serine/threonine-protein kinase isoform X1 [K04456; EC 2.7.11.1]
  CHUK (116834403): inhibitor of nuclear factor kappa-B kinase subunit alpha [K04467; EC 2.7.11.10]
  TCF7L1 (116820735): transcription factor 7-like 1 isoform X1 [K04490]
  TCF7L2 (116832677): transcription factor 7-like 2 isoform X1 [K04491]
  LEF1 (116837678): lymphoid enhancer-binding factor 1 isoform X1 [K04492]
  RHOA (116816496): transforming protein RhoA [K04513]
  116818892: transforming protein RhoA-like [K04513]
  116830711: interleukin-1 beta-like [K04519]
  116830722: interleukin-1 beta-like [K04519]
  DCTN1 (116829264): dynactin subunit 1 isoform X1 [K04648]
  TNFSF10 (116826739): tumor necrosis factor ligand superfamily member 10 [K04721]
  116816362: tumor necrosis factor receptor superfamily member 6-like [K04722]
  116836889: tumor necrosis factor receptor superfamily member 10A-like [K04722]
  MYD88 (116826962): myeloid differentiation primary response protein MyD88 [K04729]
  IRAK1 (116823162): LOW QUALITY PROTEIN: interleukin-1 receptor-associated kinase 1 [K04730; EC 2.7.11.1]
  IRAK4 (116838906): interleukin-1 receptor-associated kinase 4 isoform X1 [K04733; EC 2.7.11.1]
  NFKBIA (116814874): NF-kappa-B inhibitor alpha [K04734]
  RELA (116838783): transcription factor p65 isoform X1 [K04735]
  LY96 (116827332): lymphocyte antigen 96 [K05400]
  TIRAP (116818798): toll-interleukin 1 receptor (TIR) domain-containing adaptor protein [K05403]
  IL6 (116831337): interleukin-6 [K05405]
  IL18 (116829290): interleukin-18 isoform X1 [K05482]
  ACTB (116817560): actin, cytoplasmic 1 [K05692]
  116819599: actin, cytoplasmic 2-like [K05692]
  116820837: actin, cytoplasmic 1-like [K05692]
  ACTRT3 (116826762): actin-related protein T3 [K05692]
  ACTL8 (116828998): actin-like protein 8 [K05692]
  116834747: actin, cytoplasmic type 5-like [K05692]
  ACTG1 (116834818): actin, cytoplasmic 2 [K05692]
  116836264: actin, cytoplasmic type 5 [K05692]
  116836306: actin, cytoplasmic type 5 [K05692]
  ACTBL2 (116839424): actin, cytoplasmic type 5-like isoform X1 [K05692]
  PAK3 (116817152): serine/threonine-protein kinase PAK 3 isoform X1 [K05733; EC 2.7.11.1]
  CYFIP1 (116822322): cytoplasmic FMR1-interacting protein 1 isoform X1 [K05749]
  CYFIP2 (116836697): cytoplasmic FMR1-interacting protein 2 isoform X1 [K05749]
  NCKAP1L (116825293): nck-associated protein 1-like isoform X1 [K05750]
  NCKAP1 (116826798): nck-associated protein 1 isoform X1 [K05750]
  BRK1 (116816497): probable protein BRICK1 [K05752]
  BRK1 (116827654): protein BRICK1 [K05752]
  ARPC5L (116817443): actin-related protein 2/3 complex subunit 5-like protein isoform X1 [K05754]
  ARPC5 (116820469): actin-related protein 2/3 complex subunit 5 [K05754]
  ARPC4 (116835775): actin-related protein 2/3 complex subunit 4 [K05755]
  ARPC3 (116836751): actin-related protein 2/3 complex subunit 3 [K05756]
  ARPC1B (116826316): actin-related protein 2/3 complex subunit 1B [K05757]
  ARPC1A (116826323): actin-related protein 2/3 complex subunit 1A [K05757]
  ARPC2 (116815779): actin-related protein 2/3 complex subunit 2 isoform X1 [K05758]
  PFN4 (116827394): profilin-4 isoform X1 [K05759]
  PFN3 (116832173): profilin-3 [K05759]
  PFN1 (116832915): profilin-1 [K05759]
  116836913: profilin-2-like [K05759]
  PFN2 (116839933): profilin-2 [K05759]
  PKN1 (116825414): serine/threonine-protein kinase N1 isoform X1 [K06071; EC 2.7.11.13]
  WASF3 (116816255): wiskott-Aldrich syndrome protein family member 3 [K06083]
  116819805: WAS protein family, member 3 [K06083]
  EXOC4 (116818309): exocyst complex component 4 [K06111]
  PTPRC (116828178): receptor-type tyrosine-protein phosphatase C isoform X1 [K06478; EC 3.1.3.48]
  PODXL (116815767): podocalyxin-like [K06817]
  EXOC7 (116832237): exocyst complex component 7 isoform X1 [K07195]
  IKBKB (116819035): inhibitor of nuclear factor kappa-B kinase subunit beta isoform X1 [K07209; EC 2.7.11.10]
  IKBKG (116823432): NF-kappa-B essential modulator [K07210]
  TUBA8 (116815626): tubulin alpha-8 chain isoform X1 [K07374]
  116815630: tubulin alpha [K07374]
  116827755: tubulin alpha [K07374]
  116827756: tubulin alpha [K07374]
  116830675: tubulin alpha [K07374]
  116831562: tubulin alpha [K07374]
  116835050: tubulin alpha [K07374]
  116835051: tubulin alpha [K07374]
  116835056: tubulin alpha [K07374]
  116839928: tubulin alpha [K07374]
  TUBB3 (116819573): tubulin beta-3 chain [K07375]
  TUBB4B (116824669): tubulin beta [K07375]
  TUBB1 (116826099): tubulin beta-1 chain isoform X1 [K07375]
  TUBB6 (116830202): tubulin beta-6 chain isoform X1 [K07375]
  TUBB4A (116830764): tubulin beta [K07375]
  116835510: tubulin beta [K07375]
  116835511: tubulin beta [K07375]
  TUBB (116835979): tubulin beta chain [K07375]
  RALA (116832621): ras-related protein Ral-A [K07834]
  RHOB (116821172): Ras homolog gene family, member B [K07856]
  RHOG (116817224): Ras homolog gene family, member G [K07863]
  116833394: Ras homolog gene family, member G [K07863]
  RHOJ (116830012): rho-related GTP-binding protein RhoJ [K07864]
  RHOH (116825707): Ras homolog gene family, member H [K07873]
  RAB5A (116816616): ras-related protein Rab-5A isoform X1 [K07887]
  RAB5B (116827766): ras-related protein Rab-5B [K07888]
  RAB5C (116829922): ras-related protein Rab-5C [K07889]
  RAB7A (116837147): ras-related protein Rab-7a [K07897; EC 3.6.5.2]
  RAB7B (116832074): ras-related protein Rab-7b isoform X1 [K07898]
  RAB9A (116834073): ras-related protein Rab-9A isoform X1 [K07899]
  RAB9B (116820020): ras-related protein Rab-9B [K07900]
  ARF1 (116838302): ADP-ribosylation factor 1 [K07937]
  116840153: ADP-ribosylation factor 2 [K07937]
  116822408: ADP-ribosylation factor 6-like isoform X1 [K07941]
  ARF6 (116828134): ADP-ribosylation factor 6 [K07941]
  116818144: ADP-ribosylation factor-like protein 8B [K07955]
  ARL8B (116827045): ADP-ribosylation factor-like protein 8B [K07955]
  ARL8A (116831698): LOW QUALITY PROTEIN: ADP-ribosylation factor-like protein 8A [K07955]
  NOD1 (116827001): nucleotide-binding oligomerization domain-containing protein 1 [K08727]
  CYCS (116820996): cytochrome c [K08738]
  142047399: cytochrome c [K08738]
  116817534: receptor-interacting serine/threonine-protein kinase 2-like [K08846; EC 2.7.11.1]
  RIPK2 (116829434): receptor-interacting serine/threonine-protein kinase 2 isoform X1 [K08846; EC 2.7.11.1]
  RIPK3 (116839024): receptor-interacting serine/threonine-protein kinase 3 isoform X1 [K08847; EC 2.7.11.1]
  MLKL (116831664): mixed lineage kinase domain-like protein [K08849; EC 2.7.11.1]
  116833177: mixed lineage kinase domain-like protein [K08849; EC 2.7.11.1]
  HSP90B1 (116825962): heat shock protein 90kDa beta [K09487]
  116814586: interleukin-8-like isoform X1 [K10030]
  116834615: LOW QUALITY PROTEIN: interleukin-8-like [K10030]
  116837766: alveolar macrophage chemotactic factor-like [K10030]
  M6PR (116823848): cation-dependent mannose-6-phosphate receptor isoform X1 [K10089]
  116824075: LOW QUALITY PROTEIN: toll-like receptor 2 type-2 [K10159]
  TLR2 (116824076): toll-like receptor 2 isoform X1 [K10159]
  116831845: toll-like receptor 2 [K10159]
  TLR4 (116835169): toll-like receptor 4 [K10160]
  TLR5 (116829247): toll-like receptor 5 [K10168]
  116835075: toll-like receptor 5 [K10168]
  116821850: LOW QUALITY PROTEIN: toll-like receptor 1 [K10169]
  FBXO22 (116815060): F-box only protein 22 isoform X1 [K10302]
  MYL2 (116836760): myosin regulatory light chain 2, ventricular/cardiac muscle isoform [K10351]
  MYO6 (116824484): LOW QUALITY PROTEIN: unconventional myosin-VI-like [K10358]
  KIF5C (116818551): kinesin heavy chain [K10396; EC 5.6.1.3]
  KIF5A (116818848): kinesin heavy chain [K10396; EC 5.6.1.3]
  KIF5B (116835863): kinesin-1 heavy chain isoform X2 [K10396; EC 5.6.1.3]
  KLC1 (116819649): kinesin light chain [K10407]
  KLC4 (116825041): kinesin light chain [K10407]
  KLC3 (116835246): kinesin light chain [K10407]
  KLC2 (116838804): kinesin light chain [K10407]
  DYNC1H1 (116823070): cytoplasmic dynein 1 heavy chain 1 [K10413]
  DYNC2H1 (116837659): LOW QUALITY PROTEIN: cytoplasmic dynein 2 heavy chain 1 [K10414]
  DYNC1I1 (116816727): cytoplasmic dynein 1 intermediate chain 1 isoform X1 [K10415]
  DYNC1I2 (116819351): cytoplasmic dynein 1 intermediate chain 2 isoform X1 [K10415]
  DYNC1LI1 (116827016): cytoplasmic dynein 1 light intermediate chain 1 isoform X1 [K10416]
  DYNC1LI2 (116838496): cytoplasmic dynein 1 light intermediate chain 2 isoform X1 [K10416]
  DYNC2LI1 (116821669): dynein cytoplasmic 2 light intermediate chain [K10417]
  DYNLL1 (116820919): dynein light chain LC8-type [K10418]
  DYNLL2 (116824235): dynein light chain LC8-type [K10418]
  DYNLRB1 (116825144): dynein light chain roadblock-type 1 [K10419]
  DYNLRB2 (116828335): dynein light chain roadblock-type 2 [K10419]
  DYNLT3 (116819714): dynein light chain Tctex-type 1/3 [K10420]
  DYNLT1 (116832517): dynein light chain Tctex-type 1/3 [K10420]
  DCTN2 (116818860): dynactin 2 [K10424]
  DCTN4 (116819877): dynactin 4 [K10426]
  DCTN5 (116816753): dynactin 5 [K10427]
  DCTN6 (116818521): dynactin 6 [K10428]
  ELMO1 (116827691): engulfment and cell motility protein 1 [K12366]
  MYL5 (116823772): myosin light chain 5 [K12753]
  116834154: myosin regulatory light chain 5 [K12753]
  MYL7 (116815096): myosin regulatory light chain 2, atrial isoform isoform X1 [K12754]
  MYL9 (116818593): myosin regulatory light polypeptide 9 [K12755]
  MYL10 (116825892): myosin regulatory light chain 10 [K12756]
  116830661: myosin regulatory light chain 12 [K12757]
  116830662: myosin regulatory light chain 12 [K12757]
  116835956: fast skeletal myosin light chain 2 [K12758]
  TAB3 (116823323): TAK1-binding protein 3 [K12793]
  116827477: apoptosis-associated speck-like protein containing a CARD [K12799]
  116822739: NACHT, LRR and PYD domains-containing protein 3-like [K12800]
  ARHGEF26 (116828875): rho guanine nucleotide exchange factor 26 isoform X1 [K13744]
  RILP (116829465): rab-interacting lysosomal protein [K13883]
  BAK1 (116818003): Bcl-2 homologous antagonist/killer [K14021]
  PLEKHM2 (116829024): pleckstrin homology domain-containing family M member 2 isoform X1 [K15348]
  BIRC2 (116814900): baculoviral IAP repeat-containing protein 2 [K16060]
  ACTR1B (116830690): centractin [K16575]
  ACTR1A (116833960): centractin [K16575]
  ACTR10 (116822090): actin-related protein 10 [K16576]
  ANXA2 (116835589): annexin A2 [K17092]
  116838795: actin-related protein 2-B-like [K17260]
  ACTR2 (116840133): actin-related protein 2 isoform X1 [K17260]
  S100A10 (116817644): protein S100-A10 [K17274]
  ROCK2 (116831963): rho-associated protein kinase 2 isoform X1 [K17388; EC 2.7.11.39]
  EXOC2 (116835526): exocyst complex component 2 isoform X1 [K17637]
  SNX9 (116823642): sorting nexin-9 [K17923]
  SNX18 (116827630): sorting nexin-18 [K17923]
  SNX33 (116836280): sorting nexin-33 [K17923]
  CSE1L (116817352): exportin-2 (importin alpha re-exporter) [K18423]
  CYTH4 (116824113): cytohesin-4 isoform X1 [K18441]
  116834901: formin-2-like [K18441]
  CYTH1 (116835883): cytohesin-1 isoform X1 [K18441]
  CYTH3 (116837608): cytohesin-3 [K18441]
  116817569: actin-related protein 3 [K18584]
  ACTR3 (116826776): actin-related protein 3 [K18584]
  ELMO2 (116833813): engulfment and cell motility protein 2 [K18985]
  EXOC5 (116818366): exocyst complex component 5 isoform X1 [K19984]
  VPS11 (116827962): vacuolar protein sorting-associated protein 11 homolog [K20179]
  VPS16 (116829265): vacuolar protein sorting-associated protein 16 homolog isoform X1 [K20180]
  VPS18 (116818282): vacuolar protein sorting-associated protein 18 homolog [K20181]
  VPS33A (116836812): vacuolar protein sorting-associated protein 33A [K20182]
  VPS39 (116832802): vam6/Vps39-like protein isoform X1 [K20183]
  VPS41 (116834772): vacuolar protein sorting-associated protein 41 homolog isoform X1 [K20184]
  GCC2 (116819902): GRIP and coiled-coil domain-containing protein 2 isoform X1 [K20282]
  PIK3CG (116822057): phosphatidylinositol 4,5-bisphosphate 3-kinase catalytic subunit gamma isoform isoform X1 [K21289; EC 2.7.1.153]
  116815805: FYVE and coiled-coil domain-containing protein 1 [K21954]
  FYCO1 (116838179): FYVE and coiled-coil domain-containing protein 1 isoform X1 [K21954]
  PLEKHM1 (116826957): pleckstrin homology domain-containing family M member 1 isoform X1 [K23282]
  DNM2 (116824828): dynamin-2 isoform X1 [K23484; EC 3.6.5.5]
  KPNA4 (116815981): importin subunit alpha-4/3 [K23583]
  KPNA3 (116821149): importin subunit alpha-4/3 [K23583]
  WASL (116818134): neural Wiskott-Aldrich syndrome protein isoform X1 [K23612]
  ABI1 (116828166): abl interactor 1 [K23649]
  AHNAK (116836123): neuroblast differentiation-associated protein AHNAK [K23934]
  ACBD3 (116816884): Golgi resident protein GCP60 [K23935]
  STX10 (116817740): syntaxin-10 [K23937]
  FHOD1 (116829587): FH1/FH2 domain-containing protein 1 [K23938]
  KPNA1 (116816277): importin subunit alpha-5 [K23940]
